Organism: Escherichia coli O157:H7. Proteins placed by automatic annotation (unreviewed entries).

Other members. Genes: ubiJ (ECs_4764, Q8X8J7), yhbU (ECs_4039, Q8XA91), ubiI (ECs_3777, Q8XD31), ubiF (ECs_0700, A0A0H3JE16), ubiH (ECs_3778, A0A0H3JI70), yqiC (ECs_3930, A0A0H3JKD8), yhbV (ECs_4040, A0A0H3JKJ1)

Pathway: ubiquinone biosynthesis (cofactor biosynthesis) in Escherichia coli O157:H7.
